Organism: Coffea canephora
Source: MapMan bin assignment (PLAZA 5.0)

Genes assigned to this bin (1):
- Cc10_g16170

MapMan bin: Vesicle trafficking > post-Golgi trafficking > vesicle tethering > GARP/EARP complexes > component VPS52/POK
Identifier: 22.3.4.8.2
Parent bin: Vesicle trafficking > post-Golgi trafficking > vesicle tethering > GARP/EARP complexes
